Organism: Methyloceanibacter caenitepidi. Proteins placed by automatic annotation (unreviewed entries).

Sub-pathway: spermidine from putrescine
Step 1 of 1: spermidine synthase (EC 2.5.1.16). Genes: speE (GL4_0664, A0A0A8K0U0)
  S-adenosyl 3-(methylsulfanyl)propylamine + putrescine = S-methyl-5'-thioadenosine + spermidine + H(+) [RHEA:12721]

Pathway: spermidine biosynthesis (amine and polyamine biosynthesis) in Methyloceanibacter caenitepidi.
